Biosynthesis of ansamycins in Phaeodactylum tricornutum (strain CCAP 1055/1)
Subsystem of Path2Models BMID000000140419, a genome-scale metabolic model of Phaeodactylum tricornutum (strain CCAP 1055/1). It holds 1 reaction and 1 gene.
The model assigns no subsystems; reactions are grouped by the KEGG pathway of their KEGG reaction, so a group may be only a fragment of its pathway. Arrows are two-way because the pipeline did not curate directions.

- sedoheptulose 7-phosphate(2-) + 1-deoxy-1-imino-D-erythrose 4-phosphate <-> 3-amino-3-deoxy-D-fructose 6-phosphate + D-ribose 5-phosphate in the intracellular. sedoheptulose-7-phosphate:D-glyceraldehyde-3-phosphate glycolaldehydetransferase (EC 2.2.1.-, 2.2.1.1), encoded by PHATRDRAFT_29260. KEGG R06590.